MapMan bin: RNA biosynthesis > RNA polymerase II-dependent transcription > transcription co-activation > MEDIATOR complex > regulatory kinase module > component MED13
Species: Pisum sativum
Database: MapMan bin assignment (PLAZA 5.0)
Identifier: 15.3.4.4.4.2
Parent bin: RNA biosynthesis > RNA polymerase II-dependent transcription > transcription co-activation > MEDIATOR complex > regulatory kinase module

Genes assigned to this bin (3):
- Psat5g101160
- Psat5g238800
- Psat5g238960
